A KEGG organism pathway
Organism: Luteolibacter ambystomatis (Prokaryotes > Bacteria > Verrucomicrobiota > Luteolibacter)
The steps and any description are KEGG's general ones. This genome's genes are matched to them by orthology.

Genes
* mfd (KBB96_08635): transcription-repair coupling factor [K03723; EC 5.6.2.4]
* uvrA (KBB96_17185): excinuclease ABC subunit UvrA [K03701]
* KBB96_18340: excinuclease ABC subunit UvrB [K03702]
* KBB96_08455: excinuclease ABC subunit UvrC [K03703]
* KBB96_11645: ATP-dependent helicase [K03657; EC 5.6.2.4]
* polA (KBB96_08565): DNA polymerase I [K02335; EC 2.7.7.7]
* ligA (KBB96_11495): NAD-dependent DNA ligase LigA [K01972; EC 6.5.1.2]

The pathway described above: Nucleotide excision repair - Luteolibacter ambystomatis
KEGG pathway lamb03420
Class: Genetic Information Processing > Replication and repair

Nucleotide excision repair (NER) is a mechanism to recognize and repair bulky DNA damage caused by compounds, environmental carcinogens, and exposure to UV-light. In humans hereditary defects in the NER pathway are linked to at least three diseases: xeroderma pigmentosum (XP), Cockayne syndrome (CS), and trichothiodystrophy (TTD). The repair of damaged DNA involves at least 30 polypeptides within two different sub-pathways of NER known as transcription-coupled repair (TCR-NER) and global genome repair (GGR-NER). TCR refers to the expedited repair of lesions located in the actively transcribed strand of genes by RNA polymerase II (RNAP II). In GGR-NER the first step of damage recognition involves XPC-hHR23B complex together with XPE complex (in prokaryotes, uvrAB complex). The following steps of GGR-NER and TCR-NER are similar.
